Purine metabolism - Anthonomus grandis grandis (boll weevil)
KEGG pathway agrg00230
Organism: Anthonomus grandis grandis (boll weevil) (Eukaryotes > Animals > Insects > Coleoptera)
Derived from the reference map by orthology, which does not show that the pathway is active here.
Only part of this genome's gene assignments is listed here.
Class: Metabolism > Nucleotide metabolism

De novo purine biosynthesis, PRPP + glutamine => IMP (module M00048, complete in this genome):
1. 5-Phospho-alpha-D-ribose 1-diphosphate + L-Glutamine => 5-Phosphoribosylamine. 5-Phosphoribosylamine + Diphosphate + L-Glutamate <=> L-Glutamine + 5-Phospho-alpha-D-ribose 1-diphosphate + H2O (R01072, EC 2.4.2.14). Catalysed by amidophosphoribosyltransferase: 126734350, 126738405.
2. 5-Phosphoribosylamine => 5'-Phosphoribosylglycinamide. ATP + 5-Phosphoribosylamine + Glycine <=> ADP + Orthophosphate + 5'-Phosphoribosylglycinamide (R04144, EC 6.3.4.13). Catalysed by phosphoribosylamine--glycine ligase / phosphoribosylglycinamide formyltransferase / phosphoribosylformylglycinamidine cyclo-ligase: Gart (126746928).
3. 5'-Phosphoribosylglycinamide => 5'-Phosphoribosyl-N-formylglycinamide. 10-Formyltetrahydrofolate + 5'-Phosphoribosylglycinamide <=> Tetrahydrofolate + 5'-Phosphoribosyl-N-formylglycinamide (R04325, EC 2.1.2.2). Catalysed by phosphoribosylamine--glycine ligase / phosphoribosylglycinamide formyltransferase / phosphoribosylformylglycinamidine cyclo-ligase: Gart.
4. 5'-Phosphoribosyl-N-formylglycinamide => 2-(Formamido)-N1-(5'-phosphoribosyl)acetamidine. ATP + 5'-Phosphoribosyl-N-formylglycinamide + L-Glutamine + H2O <=> ADP + Orthophosphate + 2-(Formamido)-N1-(5'-phosphoribosyl)acetamidine + L-Glutamate (R04463, EC 6.3.5.3). Catalysed by phosphoribosylformylglycinamidine synthase: 126744648.
5. 2-(Formamido)-N1-(5'-phosphoribosyl)acetamidine => Aminoimidazole ribotide. ATP + 2-(Formamido)-N1-(5'-phosphoribosyl)acetamidine <=> ADP + Orthophosphate + Aminoimidazole ribotide (R04208, EC 6.3.3.1). Catalysed by phosphoribosylamine--glycine ligase / phosphoribosylglycinamide formyltransferase / phosphoribosylformylglycinamidine cyclo-ligase: Gart.
6. Aminoimidazole ribotide => 5-Carboxyamino-1-(5-phospho-D-ribosyl)imidazole. Reaction R07404.
7. 5-Carboxyamino-1-(5-phospho-D-ribosyl)imidazole <=> 1-(5-Phospho-D-ribosyl)-5-amino-4-imidazolecarboxylate. Reaction R07405.
* Alternative to steps 6-7: Aminoimidazole ribotide <=> 1-(5-Phospho-D-ribosyl)-5-amino-4-imidazolecarboxylate. 1-(5-Phospho-D-ribosyl)-5-amino-4-imidazolecarboxylate <=> Aminoimidazole ribotide + CO2 (R04209, EC 4.1.1.21). Catalysed by phosphoribosylaminoimidazole carboxylase / phosphoribosylaminoimidazole-succinocarboxamide synthase: Paics (126734352).
8. 1-(5-Phospho-D-ribosyl)-5-amino-4-imidazolecarboxylate <=> 1-(5'-Phosphoribosyl)-5-amino-4-(N-succinocarboxamide)-imidazole. ATP + 1-(5-Phospho-D-ribosyl)-5-amino-4-imidazolecarboxylate + L-Aspartate <=> ADP + Orthophosphate + 1-(5'-Phosphoribosyl)-5-amino-4-(N-succinocarboxamide)-imidazole (R04591, EC 6.3.2.6). Catalysed by phosphoribosylaminoimidazole carboxylase / phosphoribosylaminoimidazole-succinocarboxamide synthase: Paics.
9. 1-(5'-Phosphoribosyl)-5-amino-4-(N-succinocarboxamide)-imidazole <=> 1-(5'-Phosphoribosyl)-5-amino-4-imidazolecarboxamide. 1-(5'-Phosphoribosyl)-5-amino-4-(N-succinocarboxamide)-imidazole <=> Fumarate + 1-(5'-Phosphoribosyl)-5-amino-4-imidazolecarboxamide (R04559, EC 4.3.2.2). Catalysed by adenylosuccinate lyase: 126737126.
10. 1-(5'-Phosphoribosyl)-5-amino-4-imidazolecarboxamide => 1-(5'-Phosphoribosyl)-5-formamido-4-imidazolecarboxamide. 10-Formyltetrahydrofolate + 1-(5'-Phosphoribosyl)-5-amino-4-imidazolecarboxamide <=> Tetrahydrofolate + 1-(5'-Phosphoribosyl)-5-formamido-4-imidazolecarboxamide (R04560, EC 2.1.2.3). Catalysed by phosphoribosylaminoimidazolecarboxamide formyltransferase / IMP cyclohydrolase: 126736054.
11. 1-(5'-Phosphoribosyl)-5-formamido-4-imidazolecarboxamide <=> IMP. IMP + H2O <=> 1-(5'-Phosphoribosyl)-5-formamido-4-imidazolecarboxamide (R01127, EC 3.5.4.10). Catalysed by phosphoribosylaminoimidazolecarboxamide formyltransferase / IMP cyclohydrolase: 126736054.

Adenine ribonucleotide degradation, AMP => Urate (module M00958, complete in this genome):
1. AMP => IMP. AMP + H2O <=> IMP + Ammonia (R00181, EC 3.5.4.6). Catalysed by AMP deaminase: 126743365.
2. IMP => Inosine. IMP + H2O <=> Inosine + Orthophosphate (R01126, EC 3.1.3.5). Catalysed by 5'-nucleotidase: Nt5b (126736151), 126739243; 5'-nucleotidase: 126737747.
3. From the substrate of step 1: AMP => Adenosine. AMP + H2O <=> Adenosine + Orthophosphate (R00183, EC 3.1.3.5). Catalysed by 5'-nucleotidase: Nt5b, 126739243; 5'-nucleotidase: 126737747.
4. Adenosine => Inosine. Adenosine + H2O <=> Inosine + Ammonia (R01560, EC 3.5.4.4). Catalysed by adenosine deaminase CECR1: 126735492.
5. Inosine <=> Hypoxanthine. Inosine + Orthophosphate <=> Hypoxanthine + alpha-D-Ribose 1-phosphate (R01863, EC 2.4.2.1). Catalysed by purine-nucleoside phosphorylase: 126747547.
6. Hypoxanthine => Xanthine. Hypoxanthine + NAD+ + H2O <=> Xanthine + NADH + H+ (R01768, EC 1.17.1.4). Catalysed by xanthine dehydrogenase/oxidase: 126739767, 126741988, 126742030, 126742065, 126745822. Alternatively: Hypoxanthine + Oxygen + H2O <=> Xanthine + Hydrogen peroxide (R01769, EC 1.17.3.2). Catalysed by xanthine dehydrogenase/oxidase: 126739767, 126741988, 126742030, 126742065, 126745822.
7. Xanthine => Urate. Xanthine + NAD+ + H2O <=> Urate + NADH + H+ (R02103, EC 1.17.1.4). Catalysed by xanthine dehydrogenase/oxidase: 126739767, 126741988, 126742030, 126742065, 126745822. Alternatively: Xanthine + H2O + Oxygen <=> Urate + Hydrogen peroxide (R02107, EC 1.17.3.2). Catalysed by xanthine dehydrogenase/oxidase: 126739767, 126741988, 126742030, 126742065, 126745822.

Adenine ribonucleotide biosynthesis, IMP => ADP,ATP (module M00049, complete in this genome):
1. IMP => N6-(1,2-Dicarboxyethyl)-AMP. GTP + IMP + L-Aspartate <=> GDP + Orthophosphate + N6-(1,2-Dicarboxyethyl)-AMP (R01135, EC 6.3.4.4). Catalysed by adenylosuccinate synthase: 126750298.
2. N6-(1,2-Dicarboxyethyl)-AMP => AMP. N6-(1,2-Dicarboxyethyl)-AMP <=> Fumarate + AMP (R01083, EC 4.3.2.2). Catalysed by adenylosuccinate lyase: 126737126.
3. AMP <=> ADP. ATP + AMP <=> 2 ADP (R00127, EC 2.7.4.3). Catalysed by adenylate kinase: 126739411, 126740412, Ak1 (126743644), Ak2 (126748230); adenylate kinase: Ak6 (126747656). Alternatively: Nucleoside triphosphate + AMP <=> NDP + ADP (R00333, EC 2.7.4.10). Catalysed by nucleoside-triphosphate--adenylate kinase: Ak3 (126748231).
4. ADP <=> ATP. ATP + NDP <=> ADP + Nucleoside triphosphate (R00331, EC 2.7.4.6). Catalysed by nucleoside-diphosphate kinase: 126736258, awd (126739105), 126739886.

Guanine ribonucleotide biosynthesis, IMP => GDP,GTP (module M00050, complete in this genome):
1. IMP => Xanthosine 5'-phosphate. IMP + NAD+ + H2O <=> Xanthosine 5'-phosphate + NADH + H+ (R01130, EC 1.1.1.205). Catalysed by IMP dehydrogenase: 126743374, 126748630.
2. Xanthosine 5'-phosphate => GMP. ATP + Xanthosine 5'-phosphate + Ammonia <=> AMP + Diphosphate + GMP (R01230, EC 6.3.5.2). Catalysed by GMP synthase (glutamine-hydrolysing): bur (126737388). Alternatively: ATP + Xanthosine 5'-phosphate + L-Glutamine + H2O <=> AMP + Diphosphate + GMP + L-Glutamate (R01231, EC 6.3.5.2). Catalysed by GMP synthase (glutamine-hydrolysing): bur.
3. GMP <=> GDP. ATP + GMP <=> ADP + GDP (R00332, EC 2.7.4.8). Catalysed by guanylate kinase: 126748705, 126750537.
4. GDP <=> GTP. ATP + GDP <=> ADP + GTP (R00330, EC 2.7.4.6). Catalysed by nucleoside-diphosphate kinase: 126736258, awd, 126739886.

Guanine ribonucleotide degradation, GMP => Urate (module M00959, complete in this genome):
1. GMP => Guanosine. GMP + H2O <=> Guanosine + Orthophosphate (R01227, EC 3.1.3.5). Catalysed by 5'-nucleotidase: Nt5b, 126739243; 5'-nucleotidase: 126737747.
2. Guanosine <=> Guanine. Guanosine + Orthophosphate <=> Guanine + alpha-D-Ribose 1-phosphate (R02147, EC 2.4.2.1). Catalysed by purine-nucleoside phosphorylase: 126747547.
3. Guanine => Xanthine. Guanine + H2O <=> Xanthine + Ammonia (R01676, EC 3.5.4.3). Catalysed by guanine deaminase: 126750196.
4. Xanthine => Urate. Reaction R02103 (126739767, 126741988, 126742030, 126742065, 126745822), as in step 7 of module M00958. Alternatively: Reaction R02107 (126739767, 126741988, 126742030, 126742065, 126745822), as in step 7 of module M00958.

Deoxyribonucleotide biosynthesis, ADP/GDP/CDP/UDP => dATP/dGTP/dCTP/dUTP (module M00053, complete in this genome):
1. ADP => dADP. dADP + Thioredoxin disulfide + H2O <=> Thioredoxin + ADP (R02017, EC 1.17.4.1). Catalysed by ribonucleoside-diphosphate reductase subunit M1: RnrL (126738523); ribonucleoside-diphosphate reductase subunit M2: RnrS (126739840).
2. dADP <=> dATP. ATP + dADP <=> ADP + dATP (R01137, EC 2.7.4.6). Catalysed by nucleoside-diphosphate kinase: 126736258, awd, 126739886.
3. New starting compound: GDP => dGDP. dGDP + Thioredoxin disulfide + H2O <=> GDP + Thioredoxin (R02019, EC 1.17.4.1). Catalysed by ribonucleoside-diphosphate reductase subunit M1: RnrL; ribonucleoside-diphosphate reductase subunit M2: RnrS.
4. dGDP <=> dGTP. ATP + dGDP <=> ADP + dGTP (R01857, EC 2.7.4.6). Catalysed by nucleoside-diphosphate kinase: 126736258, awd, 126739886.
5. New starting compound: CDP => dCDP. dCDP + Thioredoxin disulfide + H2O <=> Thioredoxin + CDP (R02024, EC 1.17.4.1). Catalysed by ribonucleoside-diphosphate reductase subunit M1: RnrL; ribonucleoside-diphosphate reductase subunit M2: RnrS.
6. dCDP => dCTP. ATP + dCDP <=> ADP + dCTP (R02326, EC 2.7.4.6). Catalysed by nucleoside-diphosphate kinase: 126736258, awd, 126739886.
7. New starting compound: UDP => dUDP. dUDP + Thioredoxin disulfide + H2O <=> Thioredoxin + UDP (R02018, EC 1.17.4.1). Catalysed by ribonucleoside-diphosphate reductase subunit M1: RnrL; ribonucleoside-diphosphate reductase subunit M2: RnrS.
8. dUDP => dUTP. ATP + dUDP <=> ADP + dUTP (R02331, EC 2.7.4.6). Catalysed by nucleoside-diphosphate kinase: 126736258, awd, 126739886.

Further reactions:
* 5-Hydroxy-2-oxo-4-ureido-2,5-dihydro-1H-imidazole-5-carboxylate => (S)-Allantoin. 5-Hydroxy-2-oxo-4-ureido-2,5-dihydro-1H-imidazole-5-carboxylate <=> (S)-Allantoin + CO2 (R06604, EC 4.1.1.97). Catalysed by 2-oxo-4-hydroxy-4-carboxy-5-ureidoimidazoline decarboxylase: 126741307.
* D-Ribose 5-phosphate => 5-Phospho-alpha-D-ribose 1-diphosphate. ATP + D-Ribose 5-phosphate <=> AMP + 5-Phospho-alpha-D-ribose 1-diphosphate (R01049, EC 2.7.6.1). Catalysed by ribose-phosphate pyrophosphokinase: Prps (126739956).
* Adenine <=> Deoxyadenosine. Deoxyadenosine + Orthophosphate <=> Adenine + 2-Deoxy-D-ribose 1-phosphate (R02557, EC 2.4.2.1). Catalysed by purine-nucleoside phosphorylase: 126747547.
* Deoxyadenosine => dAMP. ATP + Deoxyadenosine <=> ADP + dAMP (R02089, EC 2.7.1.145). Catalysed by deoxynucleoside kinase: 126746792, 126747076, 126747310.
* dAMP <=> dADP. ATP + dAMP <=> ADP + dADP (R01547, EC 2.7.4.3). Catalysed by adenylate kinase: 126739411, 126740412, Ak1, Ak2; adenylate kinase: Ak6.
* dAMP <=> Deoxyadenosine. dAMP + H2O <=> Deoxyadenosine + Orthophosphate (R02088, EC 3.1.3.5, 3.1.3.89). Catalysed by 5'-nucleotidase: Nt5b, 126739243; 5'-deoxynucleotidase: 126743069; 5'-nucleotidase: 126737747.
* Deoxyadenosine => Deoxyinosine. Deoxyadenosine + H2O <=> Deoxyinosine + Ammonia (R02556, EC 3.5.4.4). Catalysed by adenosine deaminase CECR1: 126735492.
* Deoxyinosine <=> Hypoxanthine. Deoxyinosine + Orthophosphate <=> Hypoxanthine + 2-Deoxy-D-ribose 1-phosphate (R02748, EC 2.4.2.1). Catalysed by purine-nucleoside phosphorylase: 126747547.
* Adenine => 8-Hydroxyadenine. Adenine + NAD+ + H2O <=> 8-Hydroxyadenine + NADH + H+ (R12987, EC 1.17.1.4). Catalysed by xanthine dehydrogenase/oxidase: 126739767, 126741988, 126742030, 126742065, 126745822.
* 8-Hydroxyadenine => 2,8-Dihydroxyadenine. 8-Hydroxyadenine + NAD+ + H2O <=> 2,8-Dihydroxyadenine + NADH + H+ (R12988, EC 1.17.1.4). Catalysed by xanthine dehydrogenase/oxidase: 126739767, 126741988, 126742030, 126742065, 126745822.
* 8-Hydroxyadenine => 2,8-Dihydroxyadenine. 8-Hydroxyadenine + H2O + Oxygen <=> 2,8-Dihydroxyadenine + Hydrogen peroxide (R12990, EC 1.17.3.2). Catalysed by xanthine dehydrogenase/oxidase: 126739767, 126741988, 126742030, 126742065, 126745822.
* Adenine => 8-Hydroxyadenine. Adenine + H2O + Oxygen <=> 8-Hydroxyadenine + Hydrogen peroxide (R12989, EC 1.17.3.2). Catalysed by xanthine dehydrogenase/oxidase: 126739767, 126741988, 126742030, 126742065, 126745822.
* Adenosine <=> AMP. ATP + Adenosine <=> ADP + AMP (R00185, EC 2.7.1.20). Catalysed by adenosine kinase: 126734733, 126745192.
* Adenosine <=> Adenine. Adenosine + Orthophosphate <=> Adenine + alpha-D-Ribose 1-phosphate (R01561, EC 2.4.2.1). Catalysed by purine-nucleoside phosphorylase: 126747547.
* Xanthosine 5'-phosphate => Xanthosine. Xanthosine 5'-phosphate + H2O <=> Xanthosine + Orthophosphate (R02719, EC 3.1.3.5). Catalysed by 5'-nucleotidase: Nt5b, 126739243; 5'-nucleotidase: 126737747.
* Xanthosine <=> Xanthine. Xanthosine + Orthophosphate <=> Xanthine + alpha-D-Ribose 1-phosphate (R02297, EC 2.4.2.1). Catalysed by purine-nucleoside phosphorylase: 126747547.
* P1,P4-Bis(5'-adenosyl)tetraphosphate => ATP. P1,P4-Bis(5'-adenosyl)tetraphosphate + H2O <=> ATP + AMP (R00184, EC 3.6.1.17). Catalysed by bis(5'-nucleosidyl)-tetraphosphatase: Apf (126735408).
* ATP => ADP. ATP + H2O <=> ADP + Orthophosphate (R00086, EC 3.6.1.15). Catalysed by nucleoside-triphosphatase: 126742432.
* ATP => 3',5'-Cyclic AMP. ATP <=> 3',5'-Cyclic AMP + Diphosphate (R00089, EC 4.6.1.1). Catalysed by adenylate cyclase 1: rut (126749160); adenylate cyclase 2: 126735301, Adcy2 (126739261); adenylate cyclase 3: Ac3 (126739042); adenylate cyclase 5: 126745931; adenylate cyclase 9: 126744753, 126749384.
* 3',5'-Cyclic AMP => AMP. 3',5'-Cyclic AMP + H2O <=> AMP (R00191, EC 3.1.4.17, 3.1.4.53). Catalysed by cAMP-specific phosphodiesterase 4: 126746405; dual 3',5'-cyclic-AMP and -GMP phosphodiesterase 11: 126737927; cGMP-dependent 3',5'-cyclic phosphodiesterase: 126746303; high affinity cAMP-specific and IBMX-insensitive 3',5'-cyclic phosphodiesterase 8: 126734834; cAMP and cAMP-inhibited cGMP 3',5'-cyclic phosphodiesterase 10: 126744997, 126750267.
* GMP => IMP. IMP + Ammonia + NADP+ <=> GMP + NADPH + H+ (R01134, EC 1.7.1.7). Catalysed by GMP reductase: 126739996.
* GDP => GMP. GDP + H2O <=> GMP + Orthophosphate (R00328, EC 3.6.1.6). Catalysed by ectonucleoside triphosphate diphosphohydrolase 5/6: 126744620; soluble calcium-activated nucleotidase 1: 126738349.
* dGTP => dGMP. dGTP + H2O <=> dGMP + Diphosphate (R01855, EC 3.6.1.-). Catalysed by XTP/dITP diphosphohydrolase: 126744062.
* dGMP <=> Deoxyguanosine. dGMP + H2O <=> Deoxyguanosine + Orthophosphate (R01968, EC 3.1.3.5, 3.1.3.89). Catalysed by 5'-nucleotidase: Nt5b, 126739243; 5'-deoxynucleotidase: 126743069; 5'-nucleotidase: 126737747.
* Deoxyguanosine <=> dGMP. ATP + Deoxyguanosine <=> ADP + dGMP (R01967, EC 2.7.1.145). Catalysed by deoxynucleoside kinase: 126746792, 126747076, 126747310.
* dGMP <=> dGDP. ATP + dGMP <=> ADP + dGDP (R02090, EC 2.7.4.8). Catalysed by guanylate kinase: 126748705, 126750537.
* N6-Succino-2-amino-2'-deoxyadenylate => dZMP. N6-Succino-2-amino-2'-deoxyadenylate <=> dZMP + Fumarate (R12851, EC 4.3.2.2). Catalysed by adenylosuccinate lyase: 126737126.
* dZMP => dZDP. dZMP + ATP <=> dZDP + ADP (R12852, EC 2.7.4.8). Catalysed by guanylate kinase: 126748705, 126750537.
* dZDP => dZTP. dZDP + ATP <=> dZTP + ADP (R12853, EC 2.7.4.6). Catalysed by nucleoside-diphosphate kinase: 126736258, awd, 126739886.
* Deoxyguanosine <=> Guanine. Deoxyguanosine + Orthophosphate <=> Guanine + 2-Deoxy-D-ribose 1-phosphate (R01969, EC 2.4.2.1). Catalysed by purine-nucleoside phosphorylase: 126747547.
* Guanosine 3'-diphosphate 5'-triphosphate <=> Guanosine 3',5'-bis(diphosphate). Guanosine 3'-diphosphate 5'-triphosphate + H2O <=> Guanosine 3',5'-bis(diphosphate) + Orthophosphate (R03409, EC 3.6.1.11). Catalysed by exopolyphosphatase: pn (126739254).
* GTP => 3',5'-Cyclic GMP. GTP <=> 3',5'-Cyclic GMP + Diphosphate (R00434, EC 4.6.1.1, 4.6.1.2). Catalysed by guanylate cyclase, other: Gyc32E (126734760), 126741498, Gyc88E (126744688), 126746116, 126749168; adenylate cyclase 1: rut; adenylate cyclase 2: 126735301, Adcy2; adenylate cyclase 3: Ac3; adenylate cyclase 5: 126745931; adenylate cyclase 9: 126744753, 126749384; guanylate cyclase soluble subunit alpha: 126741366; guanylate cyclase soluble subunit beta: Gycbeta100B (126741037); guanylate cyclase 2F: 126735396; atrial natriuretic peptide receptor 1: 126736950, 126748182.
* 3',5'-Cyclic GMP => GMP. 3',5'-Cyclic GMP + H2O <=> GMP (R01234, EC 3.1.4.17, 3.1.4.35). Catalysed by dual 3',5'-cyclic-AMP and -GMP phosphodiesterase 11: 126737927; retinal rod rhodopsin-sensitive cGMP 3',5'-cyclic phosphodiesterase subunit delta: 126738835; high affinity cGMP-specific 3',5'-cyclic phosphodiesterase 9: 126745853; cGMP-specific 3',5'-cyclic phosphodiesterase, invertebrate: 126742345, 126749715; cGMP-dependent 3',5'-cyclic phosphodiesterase: 126746303; cAMP and cAMP-inhibited cGMP 3',5'-cyclic phosphodiesterase 10: 126744997, 126750267.
* GTP => P1,P4-Bis(5'-guanosyl) tetraphosphate. P1,P4-Bis(5'-guanosyl) tetraphosphate + H2O <=> GTP + GMP (R01232, EC 3.6.1.17). Catalysed by bis(5'-nucleosidyl)-tetraphosphatase: Apf.
* IDP <=> ITP. ATP + IDP <=> ADP + ITP (R00722, EC 2.7.4.6). Catalysed by nucleoside-diphosphate kinase: 126736258, awd, 126739886.
* ITP => IMP. ITP + H2O <=> IMP + Diphosphate (R00720, EC 3.6.1.66). Catalysed by XTP/dITP diphosphohydrolase: 126744062.
* IDP => IMP. IDP + H2O <=> IMP + Orthophosphate (R00961, EC 3.6.1.6). Catalysed by ectonucleoside triphosphate diphosphohydrolase 5/6: 126744620; soluble calcium-activated nucleotidase 1: 126738349.
* ADP-ribose => D-Ribose 5-phosphate. ADP-ribose + H2O <=> AMP + D-Ribose 5-phosphate (R01054, EC 3.6.1.13). Catalysed by ADP-ribose diphosphatase: 126741567.
* alpha-D-Ribose 1-phosphate <=> D-Ribose 5-phosphate (R01057, EC 5.4.2.2, 5.4.2.7). Catalysed by phosphoglucomutase: Pgm1 (126733643); phosphoglucomutase / phosphopentomutase: 126742732, 126748126.
* P1,P4-Bis(5'-xanthosyl) tetraphosphate => XTP. P1,P4-Bis(5'-xanthosyl) tetraphosphate + H2O <=> XTP + Xanthosine 5'-phosphate (R02805, EC 3.6.1.17). Catalysed by bis(5'-nucleosidyl)-tetraphosphatase: Apf.
* XTP => Xanthosine 5'-phosphate. XTP + H2O <=> Xanthosine 5'-phosphate + Diphosphate (R02720, EC 3.6.1.66). Catalysed by XTP/dITP diphosphohydrolase: 126744062.
* dIDP <=> dITP. ATP + dIDP <=> ADP + dITP (R03530, EC 2.7.4.6). Catalysed by nucleoside-diphosphate kinase: 126736258, awd, 126739886.
* dITP => 2'-Deoxyinosine 5'-phosphate. dITP + H2O <=> 2'-Deoxyinosine 5'-phosphate + Diphosphate (R03531, EC 3.6.1.66). Catalysed by XTP/dITP diphosphohydrolase: 126744062.
* Sulfate => Adenylyl sulfate. ATP + Sulfate <=> Diphosphate + Adenylyl sulfate (R00529, EC 2.7.7.4). Catalysed by 3'-phosphoadenosine 5'-phosphosulfate synthase: 126744088, 126747469.
* Adenylyl sulfate => 3'-Phosphoadenylyl sulfate. ATP + Adenylyl sulfate <=> ADP + 3'-Phosphoadenylyl sulfate (R00509, EC 2.7.1.25). Catalysed by 3'-phosphoadenosine 5'-phosphosulfate synthase: 126744088, 126747469.

Modules complete in this genome:
* De novo purine biosynthesis, PRPP + glutamine => IMP (M00048)
* Adenine ribonucleotide biosynthesis, IMP => ADP,ATP (M00049)
* Guanine ribonucleotide biosynthesis, IMP => GDP,GTP (M00050)
* Deoxyribonucleotide biosynthesis, ADP/GDP/CDP/UDP => dATP/dGTP/dCTP/dUTP (M00053)
* PRPP biosynthesis, ribose-5P => PRPP (M00005)
* Guanine ribonucleotide degradation, GMP => Urate (M00959)
* Adenine ribonucleotide degradation, AMP => Urate (M00958)
